Organism: Wenzhouxiangella limi. Proteins placed by automatic annotation (unreviewed entries).

Member: hydroxymethylglutaryl-CoA reductase (EC 1.1.1.88). Genes: G3I74_14890 (A0A845VAU1)
  (R)-mevalonate + 2 NAD(+) + CoA = (3S)-3-hydroxy-3-methylglutaryl-CoA + 2 NADH + 2 H(+) [RHEA:14833]
Other members. Genes: G3I74_14885 (A0A845V2S8)

Pathway: isopentenyl diphosphate biosynthesis via mevalonate pathway (isoprenoid biosynthesis) in Wenzhouxiangella limi.
